L-homocysteine biosynthesis in Pectinatus brassicae

Class: Amino-acid biosynthesis. Proteins placed by automatic annotation (unreviewed entries).

Sub-pathway: L-homocysteine from S-adenosyl-L-homocysteine
Step 1 of 1: adenosylhomocysteinase (EC 3.13.2.1). Genes: HNR32_002392 (A0A840UWH6)
  S-adenosyl-L-homocysteine + H2O = L-homocysteine + adenosine [RHEA:21708]
